A KEGG organism pathway
Organism: Aeromonas simiae (Prokaryotes > Bacteria > other Gammaproteobacteria > Aeromonas)
Projected from a reference pathway through KEGG orthologs, so not all of it need apply to this organism.

Reactions
  UDP-glucose <=> UDP-glucuronate. UDP-glucose + H2O + 2 NAD+ <=> UDP-glucuronate + 2 NADH + 2 H+ (R00286, EC 1.1.1.22). Catalysed by UDPglucose 6-dehydrogenase: FE240_09995.
  D-Glucose 1-phosphate => UDP-glucose. UTP + D-Glucose 1-phosphate <=> Diphosphate + UDP-glucose (R00289, EC 2.7.7.9). Catalysed by UTP--glucose-1-phosphate uridylyltransferase: galU (FE240_02675).
  D-Ribulose 5-phosphate <=> D-Xylulose 5-phosphate (R01529, EC 5.1.3.1). Catalysed by ribulose-phosphate 3-epimerase: FE240_02320.

The pathway described above: Pentose and glucuronate interconversions - Aeromonas simiae
KEGG pathway asim00040
Class: Metabolism > Carbohydrate metabolism
